Polypeptide chain elongation in Variibacter gotjawalensis

Class: Protein biosynthesis. Proteins placed by automatic annotation (unreviewed entries).

Other members. Genes: efp (GJW-30_1_01600, A0A0S3PT04)
